# Pentose and glucuronate interconversions - eko
KEGG pathway eko00040
Organism: eko
Genes are placed on KEGG's reference pathway by orthology. The organism may not use every step.
Class: Metabolism > Carbohydrate metabolism

Glucuronate degradation, glucuronate => pyruvate + glyceraldehyde-3P (module M00061, complete in this genome):
1) D-Glucuronate <=> D-Fructuronate (R01482, EC 5.3.1.12). Catalysed by glucuronate isomerase: EKO11_0627.
2) D-Fructuronate <=> D-Mannonate. D-Mannonate + NAD+ <=> D-Fructuronate + NADH + H+ (R02454, EC 1.1.1.57). Catalysed by fructuronate reductase: EKO11_3992, EKO11_2267.
3) D-Mannonate <=> 2-Dehydro-3-deoxy-D-gluconate. D-Mannonate <=> 2-Dehydro-3-deoxy-D-gluconate + H2O (R05606, EC 4.2.1.8). Catalysed by mannonate dehydratase: EKO11_3993; mannonate dehydratase: EKO11_2197.
4) 2-Dehydro-3-deoxy-D-gluconate <=> 2-Dehydro-3-deoxy-6-phospho-D-gluconate. ATP + 2-Dehydro-3-deoxy-D-gluconate <=> ADP + 2-Dehydro-3-deoxy-6-phospho-D-gluconate (R01541, EC 2.7.1.45). Catalysed by 2-dehydro-3-deoxygluconokinase: EKO11_0213.
5) 2-Dehydro-3-deoxy-6-phospho-D-gluconate <=> Pyruvate + D-Glyceraldehyde 3-phosphate. 2-Dehydro-3-deoxy-6-phospho-D-gluconate <=> D-Glyceraldehyde 3-phosphate + Pyruvate (R05605, EC 4.1.2.14). Catalysed by 2-dehydro-3-deoxyphosphogluconate aldolase / (4S)-4-hydroxy-2-oxoglutarate aldolase: EKO11_1920.

Galacturonate degradation, bacteria, galacturonate => pyruvate + glyceraldehyde-3P (module M00631, complete in this genome):
1) D-Galacturonate <=> D-Tagaturonate (R01983, EC 5.3.1.12). Catalysed by glucuronate isomerase: EKO11_0627.
2) D-Tagaturonate => D-Altronate. D-Altronate + NAD+ <=> D-Tagaturonate + NADH + H+ (R02555, EC 1.1.1.58). Catalysed by tagaturonate reductase: EKO11_2295.
3) D-Altronate => 2-Dehydro-3-deoxy-D-gluconate. D-Altronate <=> 2-Dehydro-3-deoxy-D-gluconate + H2O (R01540, EC 4.2.1.7). Catalysed by altronate hydrolase: EKO11_0628.
4) 2-Dehydro-3-deoxy-D-gluconate <=> 2-Dehydro-3-deoxy-6-phospho-D-gluconate. Reaction R01541 (EKO11_0213), as in step 4 of module M00061.
5) 2-Dehydro-3-deoxy-6-phospho-D-gluconate <=> Pyruvate + D-Glyceraldehyde 3-phosphate. Reaction R05605 (EKO11_1920), as in step 5 of module M00061.

Further reactions:
UDP-glucose <=> UDP-glucuronate. UDP-glucose + H2O + 2 NAD+ <=> UDP-glucuronate + 2 NADH + 2 H+ (R00286, EC 1.1.1.22). Catalysed by UDPglucose 6-dehydrogenase: EKO11_1766.
beta-D-Glucuronoside => D-Glucuronate. H2O + beta-D-Glucuronoside <=> D-Glucuronate + Alcohol (R01478, EC 3.2.1.31). Catalysed by beta-glucuronidase: EKO11_2159.
Xylitol <=> D-Xylulose. Xylitol + NAD+ <=> D-Xylulose + NADH + H+ (R01896, EC 1.1.1.14). Catalysed by L-iditol 2-dehydrogenase: EKO11_2001.
D-Xylulose <=> D-Xylulose 5-phosphate. ATP + D-Xylulose <=> ADP + D-Xylulose 5-phosphate (R01639, EC 2.7.1.17). Catalysed by xylulokinase: EKO11_0162.
Pectin => Pectate. Pectin + n H2O <=> n Methanol + Pectate (R02362, EC 3.1.1.11). Catalysed by pectinesterase: EKO11_3114.
D-Glucose 1-phosphate => UDP-glucose. UTP + D-Glucose 1-phosphate <=> Diphosphate + UDP-glucose (R00289, EC 2.7.7.9). Catalysed by UTP--glucose-1-phosphate uridylyltransferase: EKO11_1755, EKO11_2616.
L-Gulonate <=> D-Fructuronate. L-Gulonate + NAD+ <=> D-Fructuronate + NADH + H+ (R10848, EC 1.1.1.380). Catalysed by L-gulonate 5-dehydrogenase: EKO11_2198.
3-Dehydro-L-gulonate <=> (4R,5S)-4,5,6-Trihydroxy-2,3-dioxohexanoate. 3-Dehydro-L-gulonate + NAD+ <=> (4R,5S)-4,5,6-Trihydroxy-2,3-dioxohexanoate + NADH + H+ (R02637, EC 1.1.1.130). Catalysed by 3-dehydro-L-gulonate 2-dehydrogenase: EKO11_0151.
3-Dehydro-L-gulonate <=> (4R,5S)-4,5,6-Trihydroxy-2,3-dioxohexanoate. 3-Dehydro-L-gulonate + NADP+ <=> (4R,5S)-4,5,6-Trihydroxy-2,3-dioxohexanoate + NADPH + H+ (R02639, EC 1.1.1.130). Catalysed by 3-dehydro-L-gulonate 2-dehydrogenase: EKO11_0151.
3-Dehydro-L-gulonate => 3-Dehydro-L-gulonate 6-phosphate. 3-Dehydro-L-gulonate + ATP <=> 3-Dehydro-L-gulonate 6-phosphate + ADP (R07127, EC 2.7.1.53). Catalysed by L-xylulokinase: EKO11_0146.
3-Dehydro-L-gulonate 6-phosphate => L-Xylulose 5-phosphate. 3-Dehydro-L-gulonate 6-phosphate + H+ <=> L-Xylulose 5-phosphate + CO2 (R07125, EC 4.1.1.85). Catalysed by 3-dehydro-L-gulonate-6-phosphate decarboxylase: EKO11_4116, EKO11_0145.
L-Xylulose <=> L-Xylulose 5-phosphate. ATP + L-Xylulose <=> ADP + L-Xylulose 5-phosphate (R01901, EC 2.7.1.53). Catalysed by L-xylulokinase: EKO11_0146.
L-Xylulose <=> L-Xylulose 1-phosphate. ATP + L-Xylulose <=> ADP + L-Xylulose 1-phosphate (R01902, EC 2.7.1.5). Catalysed by rhamnulokinase: EKO11_4452.
L-Xylulose 1-phosphate <=> Glycerone phosphate + Glycolaldehyde (R01785, EC 4.1.2.19). Catalysed by rhamnulose-1-phosphate aldolase: EKO11_4454.
D-Xylose <=> D-Xylulose (R01432, EC 5.3.1.5). Catalysed by xylose isomerase: EKO11_0161.
5-Dehydro-4-deoxy-D-glucuronate <=> (4S)-4,6-Dihydroxy-2,5-dioxohexanoate (R04383, EC 5.3.1.17). Catalysed by 4-deoxy-L-threo-5-hexosulose-uronate ketol-isomerase: EKO11_0897.
2-Dehydro-3-deoxy-D-gluconate <=> (4S)-4,6-Dihydroxy-2,5-dioxohexanoate. 2-Dehydro-3-deoxy-D-gluconate + NAD+ <=> (4S)-4,6-Dihydroxy-2,5-dioxohexanoate + NADH + H+ (R01542, EC 1.1.1.127). Catalysed by 2-dehydro-3-deoxy-D-gluconate 5-dehydrogenase: EKO11_0898.
D-Ribulose 5-phosphate <=> D-Xylulose 5-phosphate (R01529, EC 5.1.3.1). Catalysed by ribulose-phosphate 3-epimerase: EKO11_0359.
D-Arabinose <=> D-Ribulose (R01577, EC 5.3.1.3). Catalysed by L-fucose/D-arabinose isomerase: EKO11_0966.
D-Ribulose <=> D-Ribulose 5-phosphate. ATP + D-Ribulose <=> ADP + D-Ribulose 5-phosphate (R01526, EC 2.7.1.16). Catalysed by L-ribulokinase: EKO11_3851.
D-Ribulose => D-Ribulose 1-phosphate. ATP + D-Ribulose <=> ADP + D-Ribulose 1-phosphate (R12695, EC 2.7.1.51). Catalysed by L-fuculokinase: EKO11_0965.
D-Ribulose 1-phosphate <=> Glycerone phosphate + Glycolaldehyde (R12696, EC 4.1.2.17). Catalysed by L-fuculose-phosphate aldolase: EKO11_0968.
L-Arabinose <=> L-Ribulose (R01761, EC 5.3.1.4). Catalysed by L-arabinose isomerase: EKO11_3852.
L-Ribulose <=> L-Ribulose 5-phosphate. ATP + L-Ribulose <=> ADP + L-Ribulose 5-phosphate (R02439, EC 2.7.1.16). Catalysed by L-ribulokinase: EKO11_3851.
L-Ribulose 5-phosphate <=> L-Xylulose 5-phosphate (R03244, EC 5.1.3.22). Catalysed by L-ribulose-5-phosphate 3-epimerase: EKO11_4115, EKO11_0144.
L-Ribulose 5-phosphate <=> D-Xylulose 5-phosphate (R05850, EC 5.1.3.4). Catalysed by L-ribulose-5-phosphate 4-epimerase: EKO11_3853, EKO11_4114, EKO11_0143.

Modules complete in this genome:
Glucuronate degradation, glucuronate => pyruvate + glyceraldehyde-3P (M00061)
Galacturonate degradation, bacteria, galacturonate => pyruvate + glyceraldehyde-3P (M00631)
